One subsystem of EMBL GEMs Idiomarina salinarum ISL 52, a genome-scale metabolic model of Idiomarina salinarum ISL 52: 6 reactions and 5 genes.
The model file names no subsystems; reactions are grouped by the subsystem or pathway that their identifiers have in BiGG, VMH, KEGG or MetaCyc, so a group may be only a fragment of its pathway.

reaction | equation | compartment | EC | gene rule | PMID
Lysine oxygenase | L-Lysine + O2 -> CO2 + H+ + H2O + 5-Aminopentanamide | cytosol | 1.13.12.2 | - | -
APENTAMAH | H2O + 5-Aminopentanamide -> 5-Aminopentanoate + Ammonia | cytosol | 3.5.1.30 | - | -
5-aminopentanoate:2-oxoglutarate aminotransferase | 2-Oxoglutarate + 5-Aminopentanoate <-> L-Glutamate + 5-Oxopentanoate | cytosol | 2.6.1.48 | WP_034773693.1 | -
Glutarate-semialdehyde:NAD+ oxidoreductase | H2O + Nicotinamide adenine dinucleotide + 5-Oxopentanoate -> 2 H+ + Nicotinamide adenine dinucleotide - reduced + Glutarate | cytosol | 1.2.1.20 | WP_034775091.1 or WP_084694117.1 | -
Glutaryl-CoA synthetase | ATP + Coenzyme A + Glutarate -> ADP + Phosphate + Glutaryl-CoA | cytosol | 6.2.1.6 | WP_034774748.1 | -
Glutaryl-CoA dehydrogenase (citosol) | Flavin adenine dinucleotide oxidized + H+ + Glutaryl-CoA -> Crotonoyl-CoA + CO2 + Flavin adenine dinucleotide reduced | cytosol | 1.3.99.7 | WP_034776136.1 | -

Genes: WP_034773693.1, WP_034774748.1, WP_034776136.1, WP_034775091.1, WP_084694117.1

Subsystem: Lysine metabolism